Chromatin organisation > post-translational histone modification > histone lysine methylation > AOD group histone demethylase activities > lysine-specific demethylase (LDL/KDM1)
Carpinus fangiana, MapMan bin assignment (PLAZA 5.0)

Identifier: 12.3.3.7.1
Parent bin: Chromatin organisation > post-translational histone modification > histone lysine methylation > AOD group histone demethylase activities

Genes assigned to this bin (3):
- Cfa020519
- Cfa001807
- Cfa014043
